Pathway: Valine, leucine and isoleucine biosynthesis - Deferribacter desulfuricans
KEGG pathway ddf00290
Organism: Deferribacter desulfuricans (Prokaryotes > Bacteria > Deferribacterota > Deferribacter)
Genes are placed on KEGG's reference pathway by orthology. The organism may not use every step.
Class: Metabolism > Amino acid metabolism

## Valine/isoleucine biosynthesis, pyruvate => valine / 2-oxobutanoate => isoleucine (module M00019, complete in this genome)
1) Pyruvate => (S)-2-Acetolactate. (S)-2-Acetolactate + CO2 <=> 2 Pyruvate (R00226, EC 2.2.1.6). Catalysed by acetolactate synthase I/II/III large subunit: ilvI (DEFDS_1667); acetolactate synthase I/III small subunit: ilvH (DEFDS_1666).
2) (S)-2-Acetolactate <=> 3-Hydroxy-3-methyl-2-oxobutanoic acid (R05071, EC 1.1.1.86). Catalysed by ketol-acid reductoisomerase: ilvC (DEFDS_1665).
3) 3-Hydroxy-3-methyl-2-oxobutanoic acid <=> (R)-2,3-Dihydroxy-3-methylbutanoate. (R)-2,3-Dihydroxy-3-methylbutanoate + NADP+ <=> 3-Hydroxy-3-methyl-2-oxobutanoic acid + NADPH + H+ (R04440, EC 1.1.1.86). Catalysed by ketol-acid reductoisomerase: ilvC.
  Alternative to steps 2-3: (S)-2-Acetolactate => (R)-2,3-Dihydroxy-3-methylbutanoate. (R)-2,3-Dihydroxy-3-methylbutanoate + NADP+ <=> (S)-2-Acetolactate + NADPH + H+ (R04439, EC 1.1.1.86). Catalysed by ketol-acid reductoisomerase: ilvC.
4) (R)-2,3-Dihydroxy-3-methylbutanoate => 3-Methyl-2-oxobutanoic acid. (R)-2,3-Dihydroxy-3-methylbutanoate <=> 3-Methyl-2-oxobutanoic acid + H2O (R04441, EC 4.2.1.9). Catalysed by dihydroxy-acid dehydratase: ilvD (DEFDS_1668).
5) 3-Methyl-2-oxobutanoic acid => L-Valine. L-Valine + 2-Oxoglutarate <=> 3-Methyl-2-oxobutanoic acid + L-Glutamate (R01214, EC 2.6.1.42). Catalysed by branched-chain amino acid aminotransferase: ilvE (DEFDS_1968).
6) New starting compound: 2-Oxobutanoate => (S)-2-Aceto-2-hydroxybutanoate. Pyruvate + 2-Oxobutanoate <=> (S)-2-Aceto-2-hydroxybutanoate + CO2 (R08648, EC 2.2.1.6). Catalysed by acetolactate synthase I/II/III large subunit: ilvI; acetolactate synthase I/III small subunit: ilvH.
7) (S)-2-Aceto-2-hydroxybutanoate <=> (R)-3-Hydroxy-3-methyl-2-oxopentanoate (R05069, EC 1.1.1.86). Catalysed by ketol-acid reductoisomerase: ilvC.
8) (R)-3-Hydroxy-3-methyl-2-oxopentanoate <=> (R)-2,3-Dihydroxy-3-methylpentanoate. (R)-2,3-Dihydroxy-3-methylpentanoate + NADP+ <=> (R)-3-Hydroxy-3-methyl-2-oxopentanoate + NADPH + H+ (R05068, EC 1.1.1.86). Catalysed by ketol-acid reductoisomerase: ilvC.
9) (R)-2,3-Dihydroxy-3-methylpentanoate => (S)-3-Methyl-2-oxopentanoic acid. (R)-2,3-Dihydroxy-3-methylpentanoate <=> (S)-3-Methyl-2-oxopentanoic acid + H2O (R05070, EC 4.2.1.9). Catalysed by dihydroxy-acid dehydratase: ilvD.
10) (S)-3-Methyl-2-oxopentanoic acid => L-Isoleucine. L-Isoleucine + 2-Oxoglutarate <=> (S)-3-Methyl-2-oxopentanoic acid + L-Glutamate (R02199, EC 2.6.1.42). Catalysed by branched-chain amino acid aminotransferase: ilvE.

## Leucine biosynthesis, 2-oxoisovalerate => 2-oxoisocaproate (module M00432, complete in this genome)
1) 3-Methyl-2-oxobutanoic acid + Acetyl-CoA => alpha-Isopropylmalate. alpha-Isopropylmalate + CoA <=> Acetyl-CoA + 3-Methyl-2-oxobutanoic acid + H2O (R01213, EC 2.3.3.13). Catalysed by 2-isopropylmalate synthase: leuA (DEFDS_1662), DEFDS_1179.
2) alpha-Isopropylmalate <=> (2R,3S)-3-Isopropylmalate. alpha-Isopropylmalate <=> 2-Isopropylmaleate + H2O (R03968, EC 4.2.1.33). Catalysed by 3-isopropylmalate/(R)-2-methylmalate dehydratase large subunit: leuC (DEFDS_0238); 3-isopropylmalate/(R)-2-methylmalate dehydratase small subunit: leuD (DEFDS_0237). Then: (2R,3S)-3-Isopropylmalate <=> 2-Isopropylmaleate + H2O (R04001, EC 4.2.1.33). Catalysed by 3-isopropylmalate/(R)-2-methylmalate dehydratase large subunit: leuC; 3-isopropylmalate/(R)-2-methylmalate dehydratase small subunit: leuD.
3) (2R,3S)-3-Isopropylmalate => 4-Methyl-2-oxopentanoate. (2R,3S)-3-Isopropylmalate + NAD+ <=> (2S)-2-Isopropyl-3-oxosuccinate + NADH + H+ (R04426, EC 1.1.1.85). Catalysed by 3-isopropylmalate dehydrogenase: leuB (DEFDS_0681). Then: 4-Methyl-2-oxopentanoate + CO2 <=> (2S)-2-Isopropyl-3-oxosuccinate (R01652). Non-enzymatic.

## Isoleucine biosynthesis, pyruvate => 2-oxobutanoate (module M00535, partly present)
1) Pyruvate => (R)-2-Methylmalate. Reaction R07399. No gene is listed for this step.
2) (R)-2-Methylmalate => 2-Methylmaleate. (R)-2-Methylmalate <=> 2-Methylmaleate + H2O (R03896, EC 4.2.1.35). Catalysed by 3-isopropylmalate/(R)-2-methylmalate dehydratase large subunit: leuC; 3-isopropylmalate/(R)-2-methylmalate dehydratase small subunit: leuD.
3) 2-Methylmaleate => D-erythro-3-Methylmalate. 2-Methylmaleate + H2O <=> D-erythro-3-Methylmalate (R03898, EC 4.2.1.35). Catalysed by 3-isopropylmalate/(R)-2-methylmalate dehydratase large subunit: leuC; 3-isopropylmalate/(R)-2-methylmalate dehydratase small subunit: leuD.
4) D-erythro-3-Methylmalate => 2-Oxobutanoate. 2-Oxobutanoate + CO2 + NADH + H+ <=> D-erythro-3-Methylmalate + NAD+ (R00994, EC 1.1.1.85). Catalysed by 3-isopropylmalate dehydrogenase: leuB.

## Further reactions
  L-Threonine => 2-Oxobutanoate. L-Threonine <=> 2-Oxobutanoate + Ammonia (R00996, EC 4.3.1.19). Catalysed by threonine dehydratase: tdcB (DEFDS_2182).
  3-Methyl-2-oxobutanoic acid <=> L-Valine. L-Valine + Pyruvate <=> 3-Methyl-2-oxobutanoic acid + L-Alanine (R01215, EC 2.6.1.66). Catalysed by alanine-synthesizing transaminase: aspC (DEFDS_0619).
  L-Leucine <=> 4-Methyl-2-oxopentanoate. L-Leucine + 2-Oxoglutarate <=> 4-Methyl-2-oxopentanoate + L-Glutamate (R01090, EC 2.6.1.42). Catalysed by branched-chain amino acid aminotransferase: ilvE.

## Modules complete in this genome
  Valine/isoleucine biosynthesis, pyruvate => valine / 2-oxobutanoate => isoleucine (M00019)
  Isoleucine biosynthesis, threonine => 2-oxobutanoate => isoleucine (M00570)
  Leucine biosynthesis, 2-oxoisovalerate => 2-oxoisocaproate (M00432)
